A KEGG organism pathway
Organism: Mandrillus leucophaeus (drill) (Eukaryotes > Animals > Mammals > Primates)
Projected from a reference pathway through KEGG orthologs, so not all of it need apply to this organism.

## Interactions and regulation (reference wiring, genes placed by orthology)
* 105552371 [CDH1] activates CTNNB1.
* CTNNB1 is linked to CTNNA2/CTNNA1 and ARHGAP10 (relation type not given).
* ARHGAP10 activates ACTG1/ACTB.
* CBL ubiquitinates MET.
* MET phosphorylates GAB1.
* GAB1 activates PIK3R3 group (PIK3R3, PIK3R1, PIK3R2, PIK3CA, PIK3CD, PIK3CB) and CRKL/CRK.
* PIK3R3 group activates CDC42.
* CDC42 activates WASL.
* WASL activates ACTR2 group (ACTR2, ACTR3, ACTR3B, ARPC5L, ARPC5, ARPC4, ARPC3, ARPC1B, ARPC2, 105546331 [ARPC3]).
* ACTR2 group activates ACTG1/ACTB.
* CRKL/CRK activates DOCK1.
* DOCK1 activates RAC1/105546567 [RAC1].
* RAC1/105546567 [RAC1] activates WASF1/WASF2.
* WASF1/WASF2 activates ACTR2 group.
* SRC activates HCLS1/CTTN and PTK2.
* HCLS1/CTTN activates DNM1/DNM3/DNM2.
* PTK2 activates BCAR1.
* BCAR1 phosphorylates 105527924 [PXN].
* 105527924 [PXN] activates ACTG1/ACTB.
* FN1 activates ITGA5/ITGB1.
* ITGA5/ITGB1 activates ILK.
* ILK phosphorylates 105527924 [PXN].
* ARHGEF26 activates RHOG.
* RHOG activates ELMO1/ELMO2/ELMO3.
* ELMO1/ELMO2/ELMO3 activates DOCK1.
* RHOA activates ACTG1/ACTB.
* VCL activates ACTG1/ACTB.

## Genes
* PIK3CA (105539923): phosphatidylinositol 4,5-bisphosphate 3-kinase catalytic subunit alpha isoform [K00922; EC 2.7.1.153]
* PIK3CD (105549588): phosphatidylinositol 4,5-bisphosphate 3-kinase catalytic subunit delta isoform [K00922; EC 2.7.1.153]
* PIK3CB (105552763): phosphatidylinositol 4,5-bisphosphate 3-kinase catalytic subunit beta isoform [K00922; EC 2.7.1.153]
* DNM1 (105545667): dynamin-1 [K01528; EC 3.6.5.5]
* DNM3 (105554131): dynamin-3 isoform X1 [K01528; EC 3.6.5.5]
* CTNNB1 (105542652): catenin beta-1 isoform X1 [K02105]
* PIK3R3 (105531763): phosphatidylinositol 3-kinase regulatory subunit gamma isoform X1 [K02649]
* PIK3R1 (105543389): phosphatidylinositol 3-kinase regulatory subunit alpha isoform X1 [K02649]
* PIK3R2 (105547376): phosphatidylinositol 3-kinase regulatory subunit beta [K02649]
* 105546567: ras-related protein Rac1-like [K04392]
* RAC1 (105551438): ras-related C3 botulinum toxin substrate 1 [K04392]
* CDC42 (105546828): cell division control protein 42 homolog isoform X1 [K04393]
* CRKL (105544751): crk-like protein [K04438]
* CRK (105553544): adapter molecule crk [K04438]
* RHOA (105540348): transforming protein RhoA [K04513]
* CLTA (105554221): clathrin light chain A isoform X1 [K04644]
* CLTB (105546737): clathrin light chain B isoform X1 [K04645]
* CLTC (105539069): clathrin heavy chain 1 isoform X1 [K04646]
* CLTCL1 (105543884): clathrin heavy chain 2 [K04646]
* CBL (105528294): E3 ubiquitin-protein ligase CBL [K04707; EC 2.3.2.27]
* MET (105553697): hepatocyte growth factor receptor [K05099; EC 2.7.10.1]
* 105552371: cadherin-1 [K05689]
* CTNNA2 (105530684): catenin alpha [K05691]
* CTNNA1 (105551834): catenin alpha [K05691]
* ACTG1 (105549083): actin, cytoplasmic 2 [K05692]
* ACTB (105551087): actin, cytoplasmic 1 isoform X1 [K05692]
* VCL (105547512): vinculin isoform X1 [K05700]
* SRC (105535793): proto-oncogene tyrosine-protein kinase Src [K05704; EC 2.7.10.2]
* FN1 (105528087): fibronectin [K05717]
* ITGB1 (105549004): integrin beta-1 [K05719]
* PTK2 (105546847): focal adhesion kinase 1 [K05725; EC 2.7.10.2]
* BCAR1 (105537242): LOW QUALITY PROTEIN: breast cancer anti-estrogen resistance protein 1 [K05726]
* WASF2 (105540924): WAS protein family, member 2 [K05748]
* WASF1 (105532460): WAS protein family, member 1 [K05753]
* ARPC5L (105545664): actin related protein 2/3 complex, subunit 5 [K05754]
* ARPC5 (105550430): actin related protein 2/3 complex, subunit 5 [K05754]
* ARPC4 (105552810): actin related protein 2/3 complex, subunit 4 [K05755]
* 105546331: actin related protein 2/3 complex, subunit 3 [K05756]
* ARPC3 (105552304): actin related protein 2/3 complex, subunit 3 [K05756]
* ARPC1B (105543756): actin related protein 2/3 complex, subunit 1A/1B [K05757]
* ARPC2 (105528030): actin related protein 2/3 complex, subunit 2 [K05758]
* 105527924: paxillin [K05760]
* HCLS1 (105533208): cortactin [K06106]
* CTTN (105544512): cortactin [K06106]
* ILK (105533899): integrin-linked protein kinase isoform X1 [K06272; EC 2.7.11.1]
* CAV1 (105553699): caveolin-1 isoform X1 [K06278]
* SHC1 (105544828): SHC-transforming protein 1 isoform X1 [K06279]
* ITGA5 (105548552): integrin alpha-5 [K06484]
* RHOG (105549253): rho-related GTP-binding protein RhoG [K07863]
* GAB1 (105544599): GRB2-associated-binding protein 1 [K09593]
* ELMO1 (105534189): engulfment and cell motility protein 1 [K12366]
* CAV3 (105554255): caveolin-3 [K12959]
* DOCK1 (105530187): dedicator of cytokinesis protein 1 [K13708]
* MAD2L2 (105551378): mitotic spindle assembly checkpoint protein MAD2B isoform X1 [K13728]
* ARHGAP10 (105534537): Rho GTPase-activating protein 10 [K13736]
* SEPTIN1 (105541492): septin 1 [K13737]
* CD2AP (105544381): CD2-associated protein [K13738]
* ARHGEF26 (105530358): Rho guanine nucleotide exchange factor 26 [K13744]
* SEPTIN12 (105538585): septin-12 isoform X1 [K16938]
* SEPTIN3 (105538809): neuronal-specific septin-3 [K16938]
* SEPTIN9 (105544643): septin-9 isoform X1 [K16938]
* SEPTIN11 (105529126): septin-11 [K16939]
* SEPTIN8 (105531340): septin-8 isoform X1 [K16939]
* SEPTIN6 (105537523): septin-6 isoform X1 [K16939]
* SEPTIN2 (105551219): septin-2 isoform X1 [K16942]
* ACTR2 (105543538): actin-related protein 2 isoform X1 [K17260]
* SHC2 (105548833): SHC-transforming protein 2 [K17447]
* SHC3 (105535962): SHC-transforming protein 3 [K17448]
* SHC4 (105529990): SHC-transforming protein 4 [K17449]
* ACTR3 (105532215): actin-related protein 3 isoform X1 [K18584]
* ACTR3B (105542678): actin-related protein 3B [K18584]
* ELMO2 (105542286): engulfment and cell motility protein 2 [K18985]
* ELMO3 (105551448): engulfment and cell motility protein 3 [K19241]
* DNM2 (105550158): dynamin 2 [K23484; EC 3.6.5.5]
* WASL (105550879): neural Wiskott-Aldrich syndrome protein [K23612]

Name of this pathway: Bacterial invasion of epithelial cells - Mandrillus leucophaeus (drill)
KEGG pathway mleu05100
Class: Human Diseases > Infectious disease: bacterial

Many pathogenic bacteria can invade phagocytic and non-phagocytic cells and colonize them intracellularly, then become disseminated to other cells. Invasive bacteria induce their own uptake by non-phagocytic host cells (e.g. epithelial cells) using two mechanisms referred to as zipper model and trigger model. Listeria, Staphylococcus, Streptococcus, and Yersinia are examples of bacteria that enter using the zipper model. These bacteria express proteins on their surfaces that interact with cellular receptors, initiating signalling cascades that result in close apposition of the cellular membrane around the entering bacteria. Shigella and Salmonella are the examples of bacteria entering cells using the trigger model. These bacteria use type III secretion systems to inject protein effectors that interact with the actin cytoskeleton.
